One subsystem of EMBL GEMs Paenirhodobacter enshiensis DW2 9, a genome-scale metabolic model of Paenirhodobacter enshiensis DW2 9: 20 reactions and 24 genes.
The model file names no subsystems; reactions are grouped by the subsystem or pathway that their identifiers have in BiGG, VMH, KEGG or MetaCyc, so a group may be only a fragment of its pathway.

- D-Erythrose 4-phosphate + H2O + Phosphoenolpyruvate -> 2-Dehydro-3-deoxy-D-arabino-heptonate 7-phosphate + Phosphate in the cytosol. 3-deoxy-D-arabino-heptulosonate 7-phosphate synthetase (EC 2.5.1.54), encoded by WP_036636526.1.
- 2-Dehydro-3-deoxy-D-arabino-heptonate 7-phosphate -> 3-Dehydroquinate + Phosphate in the cytosol. 3-dehydroquinate synthase (EC 4.2.3.4), encoded by WP_036636876.1.
- 3-Dehydroquinate -> 3-Dehydroshikimate + H2O in the cytosol. 3-dehydroquinate dehydratase, irreversible (EC 4.2.1.10), encoded by WP_036634942.1.
- 3-Dehydroshikimate + H+ + Nicotinamide adenine dinucleotide phosphate - reduced <-> Nicotinamide adenine dinucleotide phosphate + Shikimate in the cytosol. Shikimate dehydrogenase (EC 1.1.1.282), encoded by WP_036635426.1 or WP_036638851.1.
- ATP + Shikimate -> ADP + H+ + Shikimate 5-phosphate in the cytosol. Shikimate kinase (EC 2.7.1.71), encoded by WP_081880339.1.
- Phosphoenolpyruvate + Shikimate 5-phosphate <-> 5-O-(1-Carboxyvinyl)-3-phosphoshikimate + Phosphate in the cytosol. 3-phosphoshikimate 1-carboxyvinyltransferase (EC 2.5.1.19), encoded by WP_036637662.1.
- 5-O-(1-Carboxyvinyl)-3-phosphoshikimate -> Chorismate + Phosphate in the cytosol. Chorismate synthase (EC 4.2.3.5), encoded by WP_036638266.1.
- Chorismate + L-Glutamine -> Anthranilate + L-Glutamate + H+ + Pyruvate in the cytosol. Anthranilate synthase (EC 4.1.3.27), encoded by WP_036639500.1 and WP_036639545.1.
- Anthranilate + 5-Phospho-alpha-D-ribose 1-diphosphate -> Diphosphate + N-(5-Phospho-D-ribosyl)anthranilate in the cytosol. Anthranilate phosphoribosyltransferase (EC 2.4.2.18), encoded by WP_036639498.1.
- N-(5-Phospho-D-ribosyl)anthranilate -> 1-(2-Carboxyphenylamino)-1-deoxy-D-ribulose 5-phosphate in the cytosol. Phosphoribosylanthranilate isomerase (irreversible) (EC 5.3.1.24), encoded by WP_051909853.1.
- 1-(2-Carboxyphenylamino)-1-deoxy-D-ribulose 5-phosphate + H+ -> C'-(3-Indolyl)-glycerol 3-phosphate + CO2 + H2O in the cytosol. Indole-3-glycerol-phosphate synthase (EC 4.1.1.48), encoded by WP_036639496.1.
- C'-(3-Indolyl)-glycerol 3-phosphate + L-Serine -> Glyceraldehyde 3-phosphate + H2O + L-Tryptophan in the cytosol. Tryptophan synthase (indoleglycerol phosphate) (EC 4.2.1.20), encoded by WP_036637680.1 and WP_036639659.1.
- C'-(3-Indolyl)-glycerol 3-phosphate -> Glyceraldehyde 3-phosphate + Indole in the cytosol. Tryptophan synthase (indoleglycerol phosphate) (EC 4.2.1.20), encoded by WP_036639659.1.
- Indole + L-Serine -> H2O + L-Tryptophan in the cytosol. Tryptophan synthase (indole) (EC 4.2.1.20), encoded by WP_036637680.1.
- 2-Oxoglutarate + L-Phenylalanine <-> L-Glutamate + Phenylpyruvate in the cytosol. Phenylalanine transaminase (EC 2.6.1.9), encoded by WP_036634591.1 or WP_036635100.1 or WP_036635759.1 or WP_036636422.1 or WP_036639507.1 or WP_036639984.1 or WP_036640501.1.
- 2-Oxoglutarate + L-Tyrosine <-> 3-(4-Hydroxyphenyl)pyruvate + L-Glutamate in the cytosol. Tyrosine transaminase (EC 2.6.1.1, 2.6.1.5, 2.6.1.57), encoded by WP_036635100.1 or WP_036635759.1 or WP_036636422.1 or WP_036639507.1 or WP_036640501.1.
- Chorismate -> Prephenate in the cytosol. Chorismate mutase (EC 5.4.99.5), no gene assigned.
- Nicotinamide adenine dinucleotide + Prephenate -> 3-(4-Hydroxyphenyl)pyruvate + CO2 + Nicotinamide adenine dinucleotide - reduced in the cytosol. Prephenate dehydrogenase (EC 1.3.1.12), encoded by WP_036635762.1 or WP_036637662.1.
- H+ + Prephenate -> CO2 + H2O + Phenylpyruvate in the cytosol. Prephenate dehydratase (EC 4.2.1.91), encoded by WP_036634261.1.
- H+ + Indolepyruvate <-> CO2 + Indole 3 acetaldehyde in the cytosol. Indole 3 pyruvate decarboxylase (EC 4.1.1.74), no gene assigned.

Genes: WP_036639498.1, WP_036639500.1, WP_036639545.1, WP_036638266.1, WP_036636526.1, WP_036636876.1, WP_036634942.1, WP_036639496.1, WP_036634591.1, WP_036635100.1, WP_036635759.1, WP_036636422.1, WP_036639507.1, WP_036639984.1, WP_036640501.1, WP_036635762.1, WP_036637662.1, WP_036634261.1, WP_051909853.1, WP_036635426.1, WP_036638851.1, WP_081880339.1, WP_036637680.1, WP_036639659.1

Subsystem: Tyrosine, Tryptophan, and Phenylalanine Metabolism